Urea cycle in Rhodoferax aquaticus

Class: Nitrogen metabolism. Proteins placed by automatic annotation (unreviewed entries).

Sub-pathway: L-ornithine and urea from L-arginine
Step 1 of 1: arginase (EC 3.5.3.1). Genes: rocF (EXZ61_03515, A0A515EKY1)
  L-arginine + H2O = urea + L-ornithine [RHEA:20569]
